Glycolysis in Marine Group I thaumarchaeote

Class: Carbohydrate degradation. Proteins placed by automatic annotation (unreviewed entries).

Sub-pathway: D-glyceraldehyde 3-phosphate from glycerone phosphate
Step 1 of 1: triose-phosphate isomerase (EC 5.3.1.1). Genes: tpiA (HX834_03825, A0A7K4MZR3)
  D-glyceraldehyde 3-phosphate = dihydroxyacetone phosphate [RHEA:18585]

Sub-pathway: pyruvate from D-glyceraldehyde 3-phosphate
Step 2 of 5: phosphoglycerate kinase (EC 2.7.2.3). Genes: pgk (HX834_05500, A0A7K4N055)
  (2R)-3-phosphoglycerate + ATP = (2R)-3-phospho-glyceroyl phosphate + ADP [RHEA:14801]
Step 4 of 5: phosphopyruvate hydratase (EC 4.2.1.11). Genes: eno (HX834_02335, A0A7K4NFA3)
  (2R)-2-phosphoglycerate = phosphoenolpyruvate + H2O [RHEA:10164]
